One subsystem of Aor_draft (panAsp-GEM), a genome-scale metabolic model of Aspergillus oryzae: 15 reactions and 12 genes.

reaction | equation | compartment | EC | gene rule | PMID
Nicotinamide nucleotide transhydrogenase | NAD(+) + NADPH ⇌ NADH + NADP(+) | mitochondrion | 1.6.1.2 | AO090102000470;AO090102000473;AO090102000471 and AO090102000470;AO090102000473;AO090102000471 and AO090102000470;AO090102000473;AO090102000471 | -
NADH kinase | ATP + NADH → ADP + NADPH | mitochondrion | 2.7.1.86 | AO090009000675 | -
NAD nucleosidase | H2O + NAD(+) → 5-deoxy-D-ribofuranos-5-yl-ADP + nicotinamide | mitochondrion | 3.2.2.5 | - | -
Nicotinamidase | H2O + nicotinamide → NH3 + nicotinate | mitochondrion | 3.5.1.19 | AO090001000095 | -
NADH pyrophosphatase | H2O + NAD(+) → AMP + nicotinamide mononucleotide | mitochondrion | 3.6.1.22 | AO090102000541 | -
NMN nucleosidase | H2O + nicotinamide mononucleotide → nicotinamide + D-ribose 5-phosphate | mitochondrion | 3.2.2.14 | - | -
Nicotinamidase | H2O + nicotinamide → NH3 + nicotinate | cytoplasm | 3.5.1.19 | AO090003001400 | -
Nicotinate phosphoribosyltransferase | H2O + nicotinate + 5-phospho-alpha-D-ribose 1-diphosphate → nicotinate D-ribonucleotide + diphosphate | cytoplasm | 2.4.2.11 | AO090038000565 | -
Nicotinamide mononucleotide adenylyl transferase | ATP + nicotinate D-ribonucleotide → deamido-NAD(+) + diphosphate | cytoplasm | 2.7.7.1 | AO090001000561 | -
Glutamine dependent NAD synthetase | ATP + deamido-NAD(+) + L-glutamine + H2O → AMP + L-glutamate + NAD(+) + diphosphate | cytoplasm | 6.3.5.1 | AO090102000540 | -
NAD kinase | ATP + NAD(+) → ADP + NADP(+) | cytoplasm | 2.7.1.23 | AO090120000404 | -
NAD kinase | ATP + NAD(+) → ADP + NADP(+) | cytoplasm | 2.7.1.23 | AO090701000420 | -
Nicotinamidase | H2O + nicotinamide → NH3 + nicotinate | cytoplasm | 3.5.1.19 | AO090005001244 | -
Spontaneous conversion | 2-amino-3-carboxymuconate semialdehyde → H2O + quinolinate | cytoplasm | - | - | -
Nicotinate-nucleotide pyrophosphorylase | 5-phospho-alpha-D-ribose 1-diphosphate + quinolinate → CO2 + nicotinate D-ribonucleotide + diphosphate | cytoplasm | 2.4.2.19 | AO090020000041 | -

Genes: AO090102000470;AO090102000473;AO090102000471, AO090009000675, AO090102000541, AO090001000095, AO090003001400, AO090005001244, AO090001000561, AO090102000540, AO090020000041, AO090120000404, AO090701000420, AO090038000565

Subsystem: NAD and NADP Conversion